Vesicle trafficking > endocytic trafficking > endocytic recycling > regulatory protein (EHD)
Capsicum annuum, MapMan bin assignment (PLAZA 5.0)

Identifier: 22.4.4.1
Parent bin: Vesicle trafficking > endocytic trafficking > endocytic recycling

Genes assigned to this bin (5):
- CAN.G1186.13
- CAN.G135.80
- CAN.G1507.1
- CAN.G337.63
- CAN.G492.24
